Motor proteins - Zonotrichia leucophrys gambelii (white-crowned sparrow)
KEGG pathway zle04814
Organism: Zonotrichia leucophrys gambelii (white-crowned sparrow) (Eukaryotes > Animals > Birds > Passeriformes)
Genes are placed on KEGG's reference pathway by orthology. The organism may not use every step.
Only part of this genome's gene assignments is listed here.
Class: Cellular Processes > Cell motility

[Genes]
  DCTN1 (135447199): dynactin subunit 1 isoform X1 [K04648]
  135452482: actin, cytoplasmic type 5 [K05692]
  ACTB (135454020): actin, cytoplasmic 1 [K05692]
  ACTG1 (135455341): actin, cytoplasmic 2 [K05692]
  MYL1 (135450199): myosin light chain 1 [K05738]
  TNNC1 (135453180): troponin C, slow skeletal and cardiac muscles [K05865]
  135450015: tubulin alpha-5 chain [K07374]
  135450016: tubulin alpha-4A chain-like [K07374]
  135451972: tubulin alpha-3 chain-like [K07374]
  135458018: tubulin alpha-8 chain [K07374]
  TUBAL3 (135458228): tubulin alpha chain-like 3 [K07374]
  135459184: tubulin alpha-1B chain [K07374]
  135459199: tubulin alpha-1A chain [K07374]
  135459256: tubulin alpha-1C chain [K07374]
  TUBA8 (135459472): tubulin alpha-8 chain [K07374]
  135444139: tubulin beta-2 chain [K07375]
  135444140: tubulin beta-1 chain [K07375]
  TUBB6 (135444333): tubulin beta-6 chain [K07375]
  TUBB3 (135452666): tubulin beta-3 chain [K07375]
  TUBB4B (135454872): tubulin beta-4B chain [K07375]
  TUBB1 (135456342): tubulin beta-1 chain [K07375]
  135460957: tubulin beta chain [K07375]
  MYO3A (135443647): myosin III [K08834; EC 2.7.11.1]
  MYO3B (135450248): myosin III [K08834; EC 2.7.11.1]
  TPM3 (135457879): tropomyosin 3 [K09290]
  MYL2 (135454570): myosin regulatory light chain 2 [K10351]
  MYH9 (135442566): myosin heavy chain 9/10/11/14 [K10352]
  MYH11 (135454002): myosin heavy chain 9/10/11/14 [K10352]
  MYH10 (135455520): myosin heavy chain 9/10/11/14 [K10352]
  ACTA1 (135445681): actin, alpha skeletal muscle [K10354]
  MYO1B (135450152): unconventional myosin-Ib isoform X1 [K10356]
  MYO1E (135452208): unconventional myosin-Ie [K10356]
  MYO1H (135454528): unconventional myosin-Ih [K10356]
  MYO1C (135455994): unconventional myosin-Ic [K10356]
  MYO1D (135458463): unconventional myosin-Id [K10356]
  MYO1F (135458783): unconventional myosin-If [K10356]
  MYO1A (135459097): unconventional myosin-Ia isoform X1 [K10356]
  MYO5C (135452048): myosin V [K10357]
  MYO5A (135452517): myosin V [K10357]
  MYO5B (135459433): myosin V [K10357]
  135441584: myosin VI [K10358]
  MYO6 (135445251): myosin VI [K10358]
  MYO7A (135451340): myosin VIIa [K10359]
  MYO9A (135452145): myosin IX [K10360]
  MYO9B (135458705): myosin IX [K10360]
  MYO15A (135454319): myosin XV [K10361]
  MYO15B (135455557): myosin XV [K10361]
  MYO18B (135454765): myosin XVIII [K10362]
  MYO18A (135455850): myosin XVIII [K10362]
  CAPZA2 (135442646): F-actin-capping protein subunit alpha [K10364]
  CAPZA1 (135458253): F-actin-capping protein subunit alpha [K10364]
  CAPZB (135456567): F-actin-capping protein subunit beta [K10365]
  TNNI1 (135458101): troponin I, slow skeletal muscle [K10371]
  TNNT1 (135441760): troponin T, slow skeletal muscle [K10372]
  TPM1 (135452448): tropomyosin 1 [K10373]
  TPM4 (135458981): tropomyosin 4 [K10375]
  TUBG1 (135458342): tubulin gamma-1 chain [K10389]
  TUBD1 (135455756): tubulin delta chain isoform X1 [K10390]
  TUBE1 (135444826): tubulin epsilon chain isoform X1 [K10391]
  KIF1A (135451440): kinesin family member 1 [K10392]
  KIF1B (135456801): kinesin family member 1 [K10392]
  KIF1C (135460788): kinesin family member 1 [K10392]
  KIF2C (135451186): kinesin-like protein KIF2C [K10393]
  KIF24 (135460036): kinesin-like protein KIF24 [K10393]
  KIF2A (135460148): kinesin-like protein KIF2A isoform X1 [K10393]
  KIF3A (135453534): kinesin family member 3A [K10394]
  KIF4A (135447756): kinesin family member 4 [K10395]
  KIF5B (135443618): kinesin family member 5 (plus-end-directed kinesin ATPase) [K10396; EC 5.6.1.3]
  KIF5C (135450713): kinesin family member 5 (plus-end-directed kinesin ATPase) [K10396; EC 5.6.1.3]
  KIF5A (135459126): kinesin family member 5 (plus-end-directed kinesin ATPase) [K10396; EC 5.6.1.3]
  KIF9 (135443510): kinesin family member 6/9 [K10397]
  KIF6 (135445827): kinesin family member 6/9 [K10397]
  KIF11 (135449793): kinesin-like protein KIF11 isoform X1 [K10398]
  KIF12 (135455823): kinesin family member 12 [K10399]
  KIF15 (135443131): kinesin family member 15 [K10400]
  KIF18A (135448363): kinesin family member 18A [K10401]
  135443304: kinesin-like protein KIF20A [K10402]
  KIF20B (135449592): kinesin-like protein KIF20B [K10402]
  KIF20A (135453760): kinesin-like protein KIF20A [K10402]
  KIF26B (135445781): kinesin family member 26 [K10404]
  KIF26A (135448264): kinesin family member 26 [K10404]
  KIFC1 (135441827): kinesin-like protein KIFC1 [K10405; EC 5.6.1.4]
  KIFC3 (135452988): kinesin family member C2/C3 [K10406]
  KLC4 (135446086): kinesin light chain [K10407]
  KLC1 (135448224): kinesin light chain [K10407]
  DNAH5 (135444200): dynein axonemal heavy chain [K10408]
  135444271: dynein axonemal heavy chain [K10408]
  DNAH8 (135444962): dynein axonemal heavy chain [K10408]
  DNAH12 (135453231): dynein axonemal heavy chain [K10408]
  DNAH1 (135453413): dynein axonemal heavy chain [K10408]
  DNAH3 (135454213): dynein axonemal heavy chain [K10408]
  DNAH10 (135454747): dynein axonemal heavy chain [K10408]
  DNAH9 (135455573): dynein axonemal heavy chain [K10408]
  DNAI1 (135459565): dynein axonemal intermediate chain 1 [K10409]
  DNAL1 (135448159): dynein axonemal light chain 1 [K10411]
  DNAL4 (135442514): dynein axonemal light chain 4 [K10412]
  DYNC1H1 (135448480): cytoplasmic dynein 1 heavy chain 1 [K10413]
  DYNC2H1 (135450390): cytoplasmic dynein 2 heavy chain 1 [K10414]
  DYNC1I1 (135443748): cytoplasmic dynein 1 intermediate chain 1 isoform X1 [K10415]
  DYNC1I2 (135450682): cytoplasmic dynein 1 intermediate chain 2 isoform X1 [K10415]
  DYNC1LI1 (135443887): cytoplasmic dynein 1 light intermediate chain 1 [K10416]
  DYNC1LI2 (135452781): cytoplasmic dynein 1 light intermediate chain 2 [K10416]
  DYNC2LI1 (135445860): cytoplasmic dynein 2 light intermediate chain 1 isoform X1 [K10417]
  DYNLL1 (135454651): dynein light chain LC8-type [K10418]
  135454665: dynein light chain LC8-type [K10418]
  DYNLL2 (135455765): dynein light chain LC8-type [K10418]
  DYNLRB1 (135456283): dynein light chain roadblock-type [K10419]
  DYNLT3 (135444708): dynein light chain Tctex-type 1/3 [K10420]
  DYNLT1 (135444879): dynein light chain Tctex-type 1/3 [K10420]
  DCTN2 (135459132): dynactin subunit 2 [K10424]
  DCTN3 (135459940): dynactin subunit 3 [K10425]
  DCTN4 (135453689): dynactin subunit 4 isoform X1 [K10426]
  DCTN5 (135453990): dynactin subunit 5 [K10427]
  DCTN6 (135446905): dynactin subunit 6 [K10428]
  DNAI2 (135455364): dynein axonemal intermediate chain 2 [K11143]
  CENPE (135446700): centromere-associated protein E isoform X1 [K11498]
  TNNC2 (135456482): troponin C, skeletal muscle [K12042]
  TNNI2 (135448692): troponin I, fast skeletal muscle [K12043]
  TNNT2 (135458033): troponin T, cardiac muscle [K12045]
  TNNT3 (135448694): troponin T, fast skeletal muscle [K12046]
  ACTA2 (135449924): actin, aortic smooth muscle [K12313]
  ACTC1 (135448223): actin, alpha cardiac muscle [K12314]
  ACTG2 (135457037): actin, gamma-enteric smooth muscle [K12315]
  MYO10 (135444190): myosin X [K12559]
  135450101: myosin X [K12559]
  MYL3 (135443519): myosin light chain 3 [K12749]
  135458375: myosin light chain 4 [K12750]
  MYL6 (135459038): myosin light chain 6 [K12751]
  MYL10 (135455745): myosin regulatory light chain 10 [K12756]
  135441869: fast skeletal myosin light chain 2 [K12758]
  STARD9 (135448176): stAR-related lipid transfer protein 9 [K16491]
  HOOK3 (135460171): protein Hook homolog 3 isoform X1 [K16536]
  ACTR1A (135449655): alpha-centractin [K16575]
  ACTR10 (135449168): actin-related protein 10 [K16576]
  BICDL1 (135454585): BICD family-like cargo adapter 1 isoform X1 [K16756]
  KIF23 (135452134): kinesin-like protein KIF23 isoform X1 [K17387]
  MYO16 (135445824): myosin XVI [K17481]
  KIF13A (135444069): kinesin family member 13 [K17914]
  KIF13B (135446249): kinesin family member 13 [K17914]
  KIF14 (135450936): kinesin family member 14 [K17915]
  KIF16B (135446043): kinesin family member 16B [K17916]
  KIF25 (135445711): kinesin family member 25 [K18627]
  KIF7 (135452179): kinesin family member 7 [K18806]
  KIF3B (135456232): kinesin family member 3B [K20196]
  KIF3C (135446259): kinesin family member 3C [K20197]
  MYO7B (135451507): myosin VIIb [K21868]
  KIF21A (135442706): kinesin family member 21 [K24185]
  KIF21B (135458256): kinesin family member 21 [K24185]
  KIF27 (135459563): kinesin family member 27 [K24186]
  135455207: myosin heavy chain, skeletal muscle, adult-like isoform X1 [K24220]
  135455562: myosin-13 [K24220]
  DNAI3 (135450963): dynein axonemal intermediate chain 3 [K24722]
  DNAI4 (135451273): dynein axonemal intermediate chain 4 [K24723]
  KIFAP3 (135451347): kinesin-associated protein 3 [K25388]
  DYNLT4 (135451318): dynein light chain Tctex-type 4 [K25420]
  DYNLT5 (135451057): dynein light chain Tctex-type 5 [K25421]
  MYO19 (135455653): myosin XIX [K25838]
  KIF18B (135458290): LOW QUALITY PROTEIN: kinesin-like protein KIF18B [K26156]
